Glutathione metabolism in Pantoea cypripedii

Class: Sulfur metabolism. Proteins placed by automatic annotation (unreviewed entries).

Member: glutathione gamma-glutamate hydrolase (EC 3.4.19.13); gamma-glutamyltransferase (EC 2.3.2.2). Genes: HA50_01160 (A0A1X1EQ07)
  an S-substituted glutathione + H2O = an S-substituted L-cysteinylglycine + L-glutamate [RHEA:59468]
  glutathione + H2O = L-cysteinylglycine + L-glutamate [RHEA:28807]
  an N-terminal (5-L-glutamyl)-[peptide] + an alpha-amino acid = 5-L-glutamyl amino acid + an N-terminal L-alpha-aminoacyl-[peptide] [RHEA:23904]
